GDP-L-fucose biosynthesis via de novo pathway in Kaistella chaponensis

Class: Nucleotide-sugar biosynthesis. Proteins placed by automatic annotation (unreviewed entries).

Sub-pathway: GDP-L-fucose from GDP-alpha-D-mannose
Step 2 of 2: GDP-L-fucose synthase (EC 1.1.1.271). Genes: fcl (SAMN05421789_10893, A0A1N7MDQ7)
  GDP-beta-L-fucose + NADP(+) = GDP-4-dehydro-alpha-D-rhamnose + NADPH + H(+) [RHEA:18885]
